Organism: Mimulus guttatus
Source: PlantRegMap
Method: promoter scan with the factor's binding motif, no further support

Genes with the motif in their promoter (1554):
Migut.J01765, Migut.K00902, Migut.D01450, Migut.G01189, Migut.N01691, Migut.D01530, Migut.H00067, Migut.H01522, Migut.H00140, Migut.N00616, Migut.N01359, Migut.O00383, Migut.L01895, Migut.D01867, Migut.E01489, Migut.H00109, Migut.G00563, Migut.A00931, Migut.F01704, Migut.C00891, Migut.G00446, Migut.H01701, Migut.B00811, Migut.J00922, Migut.D00247,
Migut.E00839, Migut.F01405, Migut.L01923, Migut.K00657, Migut.J00018, Migut.C01296, Migut.N02991, Migut.H01223, Migut.D00516, Migut.J01592, Migut.D02268, Migut.D00539, Migut.B01339, Migut.H01085, Migut.M01016, Migut.H00917, Migut.N01234, Migut.C00058, Migut.N00627, Migut.O00795, Migut.E00750, Migut.N01191, Migut.H02007, Migut.H01693, Migut.D00946,
Migut.A00723, Migut.M00077, Migut.E00446, Migut.O00838, Migut.M01386, Migut.N02145, Migut.K00862, Migut.D00080, Migut.F00445, Migut.H02049, Migut.K00671, Migut.L00943, Migut.L00968, Migut.M01059, Migut.C00616, Migut.N01276, Migut.I00139, Migut.G00744, Migut.M00302, Migut.L00348, Migut.H01017, Migut.N01473, Migut.B00016, Migut.N01557, Migut.C00635,
Migut.M00789, Migut.N02818, Migut.K00965, Migut.M00454, Migut.B01481, Migut.J00167, Migut.C00716, Migut.C00709, Migut.N03319, Migut.N00795, Migut.M01065, Migut.F01309, Migut.I00759, Migut.K01002, Migut.G00396, Migut.L01554, Migut.C00192, Migut.L01569, Migut.N01340, Migut.C00742, Migut.D00910, Migut.B01179, Migut.A00897, Migut.A00590, Migut.E01450,
Migut.H00941, Migut.C00479, Migut.K01300, Migut.H00696, Migut.H00182, Migut.I00744, Migut.F01172, Migut.F00278, Migut.M00409, Migut.F00811, Migut.C00731, Migut.D00970, Migut.M00685, Migut.L01680, Migut.J01875, Migut.B01217, Migut.F01945, Migut.E00304, Migut.J00572, Migut.N01134, Migut.N02052, Migut.O00148, Migut.C00446, Migut.L00865, Migut.A00996,
Migut.H00024, Migut.C00516, Migut.F01005, Migut.O00381, Migut.H02098, Migut.F00373, Migut.M01688, Migut.C01359, Migut.D01232, Migut.L01530, Migut.D01861, Migut.H00249, Migut.H00954, Migut.A01126, Migut.I01131, Migut.M01622, Migut.G00098, Migut.J01231, Migut.L01304, Migut.N02989, Migut.G00128, Migut.I00821, Migut.F00104, Migut.D00640, Migut.N03217,
Migut.N02372, Migut.L00438, Migut.H00410, Migut.M01058, Migut.J00838, Migut.M01799, Migut.L00122, Migut.I00327, Migut.H02006, Migut.I00231, Migut.F00141, Migut.E01766, Migut.F01379, Migut.H01421, Migut.M00134, Migut.N03259, Migut.E00071, Migut.N01201, Migut.I01209, Migut.N00906, Migut.D01016, Migut.J00463, Migut.M01687, Migut.K00069, Migut.B01488,
Migut.D01826, Migut.A00204, Migut.B01509, Migut.K01172, Migut.J00135, Migut.E00985, Migut.L01998, Migut.F00034, Migut.J01388, Migut.B00480, Migut.D00284, Migut.O00353, Migut.K00910, Migut.B00572, Migut.K00891, Migut.C00561, Migut.G00765, Migut.B00392, Migut.L01119, Migut.N01915, Migut.L01152, Migut.F02012, Migut.M00255, Migut.H01765, Migut.C00029,
Migut.F00793, Migut.L01674, Migut.N01761, Migut.O00974, Migut.M01752, Migut.D01539, Migut.M00265, Migut.G00421, Migut.J00593, Migut.I00358, Migut.I00193, Migut.I00266, Migut.D01145, Migut.B00981, Migut.G00295, Migut.I00802, Migut.C00956, Migut.F00998, Migut.J00242, Migut.J00428, Migut.N01872, Migut.H00369, Migut.L00975, Migut.M00671, Migut.L00905,
Migut.F00210, Migut.E00982, Migut.K00746, Migut.I00235, Migut.J00341, Migut.J01137, Migut.H00135, Migut.N01151, Migut.K00348, Migut.D00808, Migut.C00927, Migut.M00523, Migut.L00078, Migut.E01207, Migut.C00450, Migut.C00206, Migut.D00509, Migut.L01181, Migut.H00747, Migut.E00226, Migut.N00866, Migut.F01224, Migut.L00768, Migut.C00274, Migut.I00698,
Migut.D00671, Migut.F01874, Migut.I00133, Migut.F00448, Migut.B00712, Migut.O00506, Migut.D01896, Migut.J01802, Migut.H02556, Migut.L00925, Migut.I00047, Migut.J01096, Migut.E01684, Migut.K01513, Migut.G00130, Migut.M00880, Migut.C00915, Migut.H00842, Migut.B00732, Migut.M01056, Migut.H00213, Migut.B00871, Migut.J01882, Migut.G00916, Migut.D01294,
Migut.N02012, Migut.F01886, Migut.D00522, Migut.E00244, Migut.I00766, Migut.A00443, Migut.K00869, Migut.A00614, Migut.M01293, Migut.N01700, Migut.O00934, Migut.N02460, Migut.A01161, Migut.E00284, Migut.M01864, Migut.E00217, Migut.M01611, Migut.B01272, Migut.N00980, Migut.M00209, Migut.J01756, Migut.F01423, Migut.M00446, Migut.E00307, Migut.I01004,
Migut.B01323, Migut.B01286, Migut.N01138, Migut.L00255, Migut.I01196, Migut.A00455, Migut.M00155, Migut.J01497, Migut.N01539, Migut.A00678, Migut.M01492, Migut.K00956, Migut.L01772, Migut.M01822, Migut.G01341, Migut.D02547, Migut.C00650, Migut.C00659, Migut.M00821, Migut.D00147, Migut.F00968, Migut.H02029, Migut.L00595, Migut.L00234, Migut.N00640,
Migut.B01816, Migut.B00786, Migut.I00837, Migut.I00818, Migut.B01114, Migut.D01834, Migut.J00957, Migut.E01313, Migut.H01355, Migut.H00605, Migut.E00528, Migut.D01218, Migut.G00112, Migut.D01928, Migut.G01187, Migut.B00325, Migut.E01357, Migut.O00735, Migut.D02487, Migut.H00776, Migut.E00842, Migut.K00976, Migut.H01867, Migut.D00588, Migut.N02954,
Migut.A00469, Migut.L00848, Migut.A00533, Migut.M00655, Migut.C00218, Migut.D02555, Migut.N01219, Migut.H00579, Migut.D01180, Migut.E00365, Migut.H02366, Migut.M01629, Migut.F00428, Migut.J01648, Migut.M00526, Migut.C00767, Migut.K01083, Migut.F01120, Migut.J01114, Migut.O00553, Migut.E00145, Migut.I00149, Migut.C00485, Migut.K00449, Migut.D00989,
Migut.G00225, Migut.E01352, Migut.D02204, Migut.M00434, Migut.M01214, Migut.K01356, Migut.I00718, Migut.N03375, Migut.D00294, Migut.J00260, Migut.H00524, Migut.B01000, Migut.K00836, Migut.L01347, Migut.M01768, Migut.D02303, Migut.F01206, Migut.M00189, Migut.E01787, Migut.O00162, Migut.N02017, Migut.H01780, Migut.I00018, Migut.M00896, Migut.E00905,
Migut.K00330, Migut.K00421, Migut.E01510, Migut.K00218, Migut.J01406, Migut.N02858, Migut.M01980, Migut.F00212, Migut.M01954, Migut.G00716, Migut.H01525, Migut.B01071, Migut.N00843, Migut.G01291, Migut.F00803, Migut.M01959, Migut.D01079, Migut.J00001, Migut.I00740, Migut.F01052, Migut.I00512, Migut.E00384, Migut.A00031, Migut.N00889, Migut.K00424,
Migut.N00638, Migut.N02006, Migut.K00840, Migut.H01847, Migut.E00286, Migut.N02757, Migut.N02184, Migut.M00740, Migut.B00227, Migut.I01178, Migut.K01273, Migut.K00139, Migut.K00732, Migut.O00732, Migut.L01902, Migut.C00092, Migut.M01086, Migut.E01365, Migut.O00605, Migut.L01105, Migut.F02001, Migut.B00424, Migut.E00034, Migut.G01191, Migut.C00686,
Migut.O00579, Migut.M00573, Migut.D02084, Migut.B00287, Migut.F00227, Migut.N00970, Migut.N03340, Migut.C01287, Migut.L01166, Migut.E01720, Migut.J01407, Migut.L01252, Migut.N02766, Migut.I01203, Migut.I00375, Migut.M01497, Migut.J01500, Migut.I00237, Migut.D00901, Migut.F01814, Migut.B00843, Migut.H01491, Migut.D00905, Migut.H00497, Migut.M00382,
Migut.F00292, Migut.D00739, Migut.J01055, Migut.N03326, Migut.D00907, Migut.F00780, Migut.L01481, Migut.M01579, Migut.H00015, Migut.I00670, Migut.M00271, Migut.A00613, Migut.B00253, Migut.H02539, Migut.I00964, Migut.N00237, Migut.G00433, Migut.F00328, Migut.O00882, Migut.A00597, Migut.F00285, Migut.J01213, Migut.M00572, Migut.H00072, Migut.E01713,
Migut.I00028, Migut.G00510, Migut.E00970, Migut.J00619, Migut.M00958, Migut.C01375, Migut.L01261, Migut.D02432, Migut.C01073, Migut.F01944, Migut.I00331, Migut.E01369, Migut.K01321, Migut.D00608, Migut.A00793, Migut.M01376, Migut.L00033, Migut.N02972, Migut.J01790, Migut.A00718, Migut.M02013, Migut.L00674, Migut.C00467, Migut.G00780, Migut.K00502,
Migut.K00081, Migut.I00717, Migut.H02361, Migut.H02374, Migut.F00508, Migut.H01031, Migut.A01121, Migut.N01010, Migut.M00012, Migut.O00692, Migut.F00492, Migut.B01052, Migut.A01076, Migut.H01455, Migut.D01805, Migut.B00879, Migut.M01067, Migut.A01073, Migut.H00296, Migut.H01878, Migut.N02761, Migut.O00229, Migut.L01978, Migut.I00460, Migut.M01332,
Migut.J00711, Migut.L00728, Migut.H00496, Migut.D00798, Migut.A00788, Migut.N00049, Migut.J00371, Migut.M00995, Migut.F00577, Migut.N01796, Migut.K00771, Migut.L00545, Migut.M01757, Migut.K00847, Migut.A00930, Migut.F01181, Migut.B01622, Migut.L00668, Migut.A00643, Migut.A00015, Migut.J01642, Migut.C01255, Migut.G00897, Migut.D00799, Migut.F00501,
Migut.M00883, Migut.J00402, Migut.C01246, Migut.J01262, Migut.N00728, Migut.F00746, Migut.F01939, Migut.D02320, Migut.E01753, Migut.D00499, Migut.A01120, Migut.N02605, Migut.M00588, Migut.H01257, Migut.N02986, Migut.G00553, Migut.B01293, Migut.F00768, Migut.I00060, Migut.B00566, Migut.J01375, Migut.N01124, Migut.I00299, Migut.K00324, Migut.J01045,
Migut.G00207, Migut.C00045, Migut.H01403, Migut.D02338, Migut.H01323, Migut.B00426, Migut.L00241, Migut.N01469, Migut.L01126, Migut.E01261, Migut.H00695, Migut.E01371, Migut.L00879, Migut.G00784, Migut.F00396, Migut.O00711, Migut.H01897, Migut.G00152, Migut.F01435, Migut.F02039, Migut.C01040, Migut.G01010, Migut.H01554, Migut.N01169, Migut.H00031,
Migut.H00904, Migut.N02997, Migut.N02674, Migut.H01462, Migut.B00958, Migut.N02535, Migut.L01104, Migut.H01904, Migut.K00224, Migut.F00977, Migut.H01717, Migut.J01614, Migut.E01649, Migut.H00472, Migut.L01595, Migut.C01316, Migut.O00618, Migut.O00877, Migut.F01818, Migut.E00299, Migut.N01011, Migut.L01241, Migut.C01072, Migut.M01073, Migut.E00004,
Migut.H00281, Migut.J00059, Migut.M01699, Migut.J01892, Migut.H02173, Migut.H02438, Migut.N02421, Migut.J01370, Migut.C00622, Migut.E00005, Migut.D02030, Migut.D00249, Migut.M00703, Migut.A00963, Migut.F00747, Migut.F00600, Migut.B00844, Migut.C00889, Migut.D01475, Migut.M01509, Migut.D01695, Migut.I00886, Migut.C00449, Migut.O00682, Migut.H02548,
Migut.F00777, Migut.N01222, Migut.J00747, Migut.F00144, Migut.N02230, Migut.G00450, Migut.N01188, Migut.N02076, Migut.H00276, Migut.I00321, Migut.O00614, Migut.K00490, Migut.H00735, Migut.E00973, Migut.N01031, Migut.B00429, Migut.M01844, Migut.K01411, Migut.G01019, Migut.D00597, Migut.F01087, Migut.N01002, Migut.H00655, Migut.N02373, Migut.J01647,
Migut.L00217, Migut.J00494, Migut.A00478, Migut.I00789, Migut.M00375, Migut.C01004, Migut.L00678, Migut.E01031, Migut.N00463, Migut.H00464, Migut.N01445, Migut.K01262, Migut.B01501, Migut.D01997, Migut.F00926, Migut.M01586, Migut.N00010, Migut.A00081, Migut.C01076, Migut.L01553, Migut.M01219, Migut.O00237, Migut.E01477, Migut.C00373, Migut.N01987,
Migut.I00517, Migut.E00699, Migut.E01355, Migut.H02357, Migut.L01116, Migut.D02021, Migut.J01181, Migut.O00750, Migut.E00403, Migut.L01526, Migut.J00865, Migut.B00023, Migut.D00423, Migut.D00172, Migut.D02317, Migut.O00130, Migut.H01787, Migut.A00373, Migut.E00333, Migut.N00278, Migut.H01375, Migut.C00015, Migut.G00881, Migut.L01604, Migut.G00835,
Migut.H02197, Migut.K01009, Migut.N02658, Migut.B01115, Migut.H01656, Migut.N02738, Migut.J01487, Migut.F01084, Migut.M00055, Migut.L00904, Migut.I00166, Migut.F01395, Migut.N00390, Migut.F01436, Migut.N02769, Migut.J01886, Migut.C00710, Migut.F01527, Migut.E01150, Migut.I00469, Migut.M00328, Migut.G00623, Migut.N00058, Migut.D02511, Migut.L01007,
Migut.E00861, Migut.M00011, Migut.N02815, Migut.N02393, Migut.E00741, Migut.M01451, Migut.C01036, Migut.F00500, Migut.N01115, Migut.F00009, Migut.F00280, Migut.M00850, Migut.C01229, Migut.L01955, Migut.I00822, Migut.B00443, Migut.F01171, Migut.A00426, Migut.C00636, Migut.M00879, Migut.N02955, Migut.I00450, Migut.F01526, Migut.E00493, Migut.K00949,
Migut.E01442, Migut.G01349, Migut.A00981, Migut.C00505, Migut.B00323, Migut.F00776, Migut.K00912, Migut.N02471, Migut.F01843, Migut.L01699, Migut.O00041, Migut.I00774, Migut.D02514, Migut.H02167, Migut.L01376, Migut.G01182, Migut.E00969, Migut.F00817, Migut.F00466, Migut.F01677, Migut.B00256, Migut.N00467, Migut.D00504, Migut.N01003, Migut.C00023,
Migut.N01507, Migut.B01554, Migut.G00361, Migut.E01429, Migut.D01651, Migut.G00496, Migut.I00406, Migut.N02082, Migut.M00258, Migut.D00672, Migut.E00897, Migut.L01107, Migut.N01023, Migut.B01551, Migut.B01408, Migut.N01978, Migut.L01523, Migut.D01919, Migut.H02107, Migut.F02024, Migut.J01615, Migut.M01245, Migut.N00625, Migut.K00745, Migut.C00977,
Migut.H00989, Migut.F00039, Migut.E01430, Migut.D02035, Migut.B01849, Migut.J01660, Migut.J01211, Migut.D00380, Migut.G00543, Migut.L01944, Migut.H02307, Migut.E00956, Migut.E01225, Migut.D02482, Migut.B01240, Migut.F00680, Migut.F01546, Migut.F00082, Migut.D01108, Migut.H02392, Migut.H01409, Migut.N00134, Migut.M01323, Migut.E00679, Migut.L00753,
Migut.M00519, Migut.O00241, Migut.N03002, Migut.C01406, Migut.J00852, Migut.I00566, Migut.I00902, Migut.F01822, Migut.M00145, Migut.E00196, Migut.L00018, Migut.L01342, Migut.J01866, Migut.N02678, Migut.G01181, Migut.C00494, Migut.J00200, Migut.J00943, Migut.G00985, Migut.N00790, Migut.H01366, Migut.D01980, Migut.D02366, Migut.D01634, Migut.K00397,
Migut.M01055, Migut.N00702, Migut.I00446, Migut.L01834, Migut.N01836, Migut.B00938, Migut.M01127, Migut.N03103, Migut.M01007, Migut.H00060, Migut.F01117, Migut.K01162, Migut.F01365, Migut.I00967, Migut.L01219, Migut.L00481, Migut.H01992, Migut.I01195, Migut.G00754, Migut.H00051, Migut.D00605, Migut.O00679, Migut.K01349, Migut.M01002, Migut.C00995,
Migut.B01147, Migut.C00527, Migut.M01868, Migut.E01233, Migut.M01307, Migut.O00562, Migut.F00542, Migut.N00391, Migut.K00427, Migut.D00921, Migut.F00434, Migut.B00736, Migut.L01729, Migut.I00248, Migut.D01481, Migut.E00492, Migut.K00768, Migut.L00566, Migut.A00646, Migut.A00437, Migut.J01120, Migut.B01187, Migut.J01377, Migut.C01264, Migut.M00298,
Migut.H01443, Migut.I01068, Migut.D02266, Migut.N02962, Migut.N02062, Migut.N00760, Migut.B00526, Migut.D02493, Migut.E00027, Migut.K00264, Migut.K00780, Migut.M01340, Migut.L01055, Migut.M00913, Migut.N00561, Migut.M00113, Migut.L01457, Migut.N01001, Migut.D01577, Migut.M01284, Migut.N00717, Migut.H00600, Migut.N00824, Migut.J00015, Migut.L00466,
Migut.I00230, Migut.D00562, Migut.J00055, Migut.J01839, Migut.K01398, Migut.L00103, Migut.K00219, Migut.J01503, Migut.F00018, Migut.J01253, Migut.J00440, Migut.L00784, Migut.G00492, Migut.C00202, Migut.D00777, Migut.H00920, Migut.C00224, Migut.J00532, Migut.H00105, Migut.B01529, Migut.J00806, Migut.N02426, Migut.N00845, Migut.H01401, Migut.M01693,
Migut.N01902, Migut.L00992, Migut.E00059, Migut.H01388, Migut.K01291, Migut.J00888, Migut.B01781, Migut.N02615, Migut.M01694, Migut.J00172, Migut.A01116, Migut.F02062, Migut.J01168, Migut.F01962, Migut.F00433, Migut.N03097, Migut.K00603, Migut.D00564, Migut.K00271, Migut.N02994, Migut.I00713, Migut.H00995, Migut.M01591, Migut.G01152, Migut.H01641,
Migut.D00789, Migut.L01932, Migut.K00606, Migut.A00198, Migut.D02197, Migut.L00206, Migut.N01832, Migut.I01057, Migut.G00735, Migut.G00954, Migut.H00152, Migut.D00481, Migut.N02450, Migut.L01868, Migut.N00101, Migut.E01393, Migut.F02000, Migut.F00415, Migut.K00763, Migut.C00965, Migut.N00185, Migut.B00644, Migut.C01157, Migut.N02277, Migut.L01135,
Migut.J01662, Migut.N02049, Migut.N01648, Migut.L01290, Migut.J00367, Migut.M01235, Migut.H02232, Migut.L01717, Migut.N02379, Migut.M00812, Migut.N01705, Migut.N01715, Migut.M01251, Migut.A00751, Migut.I00977, Migut.H00602, Migut.B01839, Migut.L01245, Migut.G00491, Migut.K00510, Migut.L00136, Migut.J00722, Migut.I01016, Migut.K00511, Migut.J00521,
Migut.K00844, Migut.H01677, Migut.L00864, Migut.H01227, Migut.J00518, Migut.K00619, Migut.J01031, Migut.H01039, Migut.N00920, Migut.H00405, Migut.E01325, Migut.L01949, Migut.C00517, Migut.B01292, Migut.L00638, Migut.D00304, Migut.C00867, Migut.E00831, Migut.E00734, Migut.D01561, Migut.K00936, Migut.O00196, Migut.M01829, Migut.K00192, Migut.D00836,
Migut.H01894, Migut.J00765, Migut.J00796, Migut.J01214, Migut.C00828, Migut.M00138, Migut.L01074, Migut.H01788, Migut.J01043, Migut.H00629, Migut.B00969, Migut.G00984, Migut.L01278, Migut.A01181, Migut.M01418, Migut.H00509, Migut.H01104, Migut.M01544, Migut.H02375, Migut.F00527, Migut.E01425, Migut.N00438, Migut.D00506, Migut.B00766, Migut.N01250,
Migut.F01006, Migut.E01523, Migut.N03279, Migut.D00101, Migut.A00882, Migut.N02371, Migut.N01050, Migut.E01256, Migut.E01363, Migut.B01887, Migut.K00866, Migut.J00805, Migut.M00996, Migut.D01714, Migut.B01893, Migut.D00773, Migut.D00841, Migut.K00630, Migut.H00444, Migut.L01763, Migut.E01677, Migut.C00880, Migut.N03366, Migut.L02014, Migut.N03365,
Migut.E00050, Migut.I00385, Migut.I00147, Migut.E00757, Migut.L01636, Migut.N03115, Migut.C01201, Migut.H00760, Migut.L01205, Migut.H00839, Migut.N00530, Migut.G00634, Migut.D00391, Migut.F00494, Migut.J01446, Migut.J01030, Migut.I00612, Migut.J00958, Migut.D01154, Migut.M00236, Migut.G00362, Migut.J01169, Migut.J00549, Migut.O00239, Migut.N02753,
Migut.F00179, Migut.D02211, Migut.K00687, Migut.N02541, Migut.B00608, Migut.H00005, Migut.N02237, Migut.G00926, Migut.L01195, Migut.D00705, Migut.E01534, Migut.D00716, Migut.L01102, Migut.B00472, Migut.C00713, Migut.M02009, Migut.J00902, Migut.H01716, Migut.L01774, Migut.F01178, Migut.E01652, Migut.N03004, Migut.H02334, Migut.B00015, Migut.O00722,
Migut.E00529, Migut.H01453, Migut.L02034, Migut.D01564, Migut.O00550, Migut.I00363, Migut.F00336, Migut.O00427, Migut.C00794, Migut.N01871, Migut.M00568, Migut.J01409, Migut.M01160, Migut.L01037, Migut.H00914, Migut.N00861, Migut.F00058, Migut.M00228, Migut.B01199, Migut.D01911, Migut.M01408, Migut.N01226, Migut.K00955, Migut.D02164, Migut.H00126,
Migut.D02313, Migut.L01291, Migut.C00219, Migut.B00177, Migut.F00757, Migut.D00167, Migut.F01817, Migut.H01084, Migut.M00237, Migut.E00354, Migut.H02287, Migut.H01811, Migut.G00339, Migut.N00182, Migut.D01766, Migut.A00515, Migut.E00301, Migut.E00086, Migut.D01036, Migut.N00883, Migut.N02383, Migut.K00909, Migut.E01481, Migut.A00292, Migut.B01596,
Migut.I00182, Migut.D01535, Migut.N02047, Migut.B00944, Migut.N02765, Migut.L00435, Migut.C01210, Migut.L01090, Migut.L00157, Migut.I00984, Migut.B00662, Migut.I00966, Migut.L01791, Migut.N02225, Migut.F00974, Migut.F01293, Migut.G00706, Migut.J01840, Migut.D01563, Migut.M00215, Migut.H00626, Migut.E00239, Migut.I00140, Migut.M00321, Migut.D00765,
Migut.F01220, Migut.K01338, Migut.L00849, Migut.B00991, Migut.L01447, Migut.L01982, Migut.H01562, Migut.F01584, Migut.G01300, Migut.C00877, Migut.M01099, Migut.B01505, Migut.N01415, Migut.G00599, Migut.E00137, Migut.K00928, Migut.L01743, Migut.F00110, Migut.A01133, Migut.H02034, Migut.F01415, Migut.H00872, Migut.G00581, Migut.B00109, Migut.A00327,
Migut.M01741, Migut.D02375, Migut.H01484, Migut.N01663, Migut.A00016, Migut.E00234, Migut.G01015, Migut.K00383, Migut.K01350, Migut.K01278, Migut.N01710, Migut.H00373, Migut.N00079, Migut.L01711, Migut.N01701, Migut.L01295, Migut.O00783, Migut.G01125, Migut.H00780, Migut.F00599, Migut.E01602, Migut.F00115, Migut.D00374, Migut.H00147, Migut.M01080,
Migut.D01084, Migut.D01544, Migut.D01682, Migut.G00786, Migut.F00394, Migut.A01198, Migut.F00647, Migut.B01906, Migut.I00914, Migut.G00045, Migut.H01825, Migut.N01046, Migut.A00385, Migut.O00615, Migut.D00173, Migut.I00899, Migut.C00994, Migut.K01305, Migut.N02066, Migut.A00936, Migut.D00454, Migut.L01637, Migut.A00039, Migut.K01463, Migut.L01144,
Migut.G00520, Migut.L01362, Migut.K01071, Migut.H00376, Migut.I00395, Migut.O00617, Migut.E00724, Migut.N02562, Migut.N00307, Migut.I01134, Migut.H01232, Migut.H01314, Migut.N03029, Migut.N00302, Migut.C00451, Migut.J01834, Migut.A00360, Migut.J00519, Migut.E01616, Migut.M00322, Migut.B00124, Migut.D01273, Migut.H02094, Migut.E00331, Migut.F01868,
Migut.L01078, Migut.A00958, Migut.I00998, Migut.G00882, Migut.L01778, Migut.M01107, Migut.F00559, Migut.K00954, Migut.G00821, Migut.K00227, Migut.E01436, Migut.L00141, Migut.I00229, Migut.J01173, Migut.D02411, Migut.M01810, Migut.L01190, Migut.H00931, Migut.I00961, Migut.J00452, Migut.N02392, Migut.I00208, Migut.B00705, Migut.L00022, Migut.F01106,
Migut.G00958, Migut.F00329, Migut.L00432, Migut.N00676, Migut.E00878, Migut.E01657, Migut.N03189, Migut.A00818, Migut.M01387, Migut.M00325, Migut.A01067, Migut.L00863, Migut.J01156, Migut.L00334, Migut.L01779, Migut.B00447, Migut.C00668, Migut.F01540, Migut.A00190, Migut.B00328, Migut.L01407, Migut.L00211, Migut.K00413, Migut.M01282, Migut.G01045,
Migut.M00019, Migut.N03013, Migut.L00357, Migut.M00467, Migut.H00910, Migut.F00987, Migut.N03191, Migut.E01335, Migut.H01350, Migut.M00505, Migut.N01831, Migut.H01959, Migut.D02316, Migut.H01983, Migut.D01055, Migut.L01758, Migut.H02528, Migut.E00548, Migut.B01819, Migut.F01455, Migut.F00081, Migut.E00009, Migut.D00497, Migut.J00800, Migut.M00488,
Migut.I00064, Migut.H01272, Migut.D02397, Migut.H02130, Migut.C00566, Migut.J01654, Migut.I00213, Migut.N01527, Migut.L01185, Migut.F01787, Migut.I00586, Migut.N02226, Migut.F01553, Migut.F00496, Migut.H00642, Migut.O00371, Migut.B00469, Migut.F01950, Migut.E01082, Migut.I00596, Migut.C01220, Migut.N01722, Migut.E01695, Migut.N01633, Migut.I01049,
Migut.D01156, Migut.L01885, Migut.J00690, Migut.L00931, Migut.K01007, Migut.D00239, Migut.H00016, Migut.E00002, Migut.A00589, Migut.G00279, Migut.C00297, Migut.C00678, Migut.A00844, Migut.D00382, Migut.E01645, Migut.L01251, Migut.H02529, Migut.A00514, Migut.I00049, Migut.H02481, Migut.K00105, Migut.L01215, Migut.M01896, Migut.E00253, Migut.B00810,
Migut.L00810, Migut.H01565, Migut.L01979, Migut.D01763, Migut.N03026, Migut.C00599, Migut.F02121, Migut.A00313, Migut.E00888, Migut.N00526, Migut.G00944, Migut.L02009, Migut.J01414, Migut.M01503, Migut.B01552, Migut.N01006, Migut.C00380, Migut.J00703, Migut.G00763, Migut.C00441, Migut.M00542, Migut.F00064, Migut.H00789, Migut.D00610, Migut.I00200,
Migut.N01544, Migut.F00484, Migut.I00099, Migut.D01676, Migut.E01749, Migut.G00725, Migut.F00376, Migut.H00924, Migut.D01880, Migut.J00877, Migut.D01971, Migut.M01628, Migut.I00307, Migut.N00733, Migut.G00776, Migut.H00049, Migut.F01864, Migut.N01966, Migut.M01358, Migut.D02412, Migut.H00846, Migut.G00222, Migut.K00147, Migut.L01737, Migut.C00568,
Migut.H01341, Migut.N00689, Migut.O00613, Migut.M00351

Regulon: Migut.A00326 targets
